L-valine biosynthesis

Organism: Camptotheca acuminata
Source: CacuminataCyc enzyme list, placed on PMN pathways by enzyme name (computationally predicted pathway/genome database)

Reactions in order:
1. H+ + 2 pyruvate => (S)-2-acetolactate + CO2 (EC 2.2.1.6; ACETOLACTSYN-RXN)
   enzyme: acetolactate synthase, encoded by CACGENE26090, CACGENE27365, CACGENE14519, CACGENE19076, CACGENE06514
2. (S)-2-acetolactate + NADPH + H+ => (2R)-2,3-dihydroxy-3-methylbutanoate + NADP+ (EC 1.1.1.86; ACETOLACTREDUCTOISOM-RXN)
   enzyme: (2R)-2,3-dihydroxy-3-methylbutanoate:NADP+ oxidoreductase (isomerizing), encoded by CACGENE27155, CACGENE16074, CACGENE23907
3. (2R)-2,3-dihydroxy-3-methylbutanoate => 3-methyl-2-oxobutanoate + H2O (EC 4.2.1.9; DIHYDROXYISOVALDEHYDRAT-RXN)
   enzyme: 2,3-dihydroxy-isovalerate dehydratase, encoded by CACGENE02733
4. L-glutamate + 3-methyl-2-oxobutanoate <=> L-valine + 2-oxoglutarate (EC 2.6.1.42; BRANCHED-CHAINAMINOTRANSFERVAL-RXN)
   no enzyme is linked to this step in the database

Genes (9): CACGENE26090, CACGENE27365, CACGENE14519, CACGENE19076, CACGENE06514, CACGENE27155, CACGENE16074, CACGENE23907, CACGENE02733

Identifier: VALSYN-PWY
Pathway class: L-valine Biosynthesis
Part of: superpathway of branched chain amino acid biosynthesis; superpathway of isoleucine and valine biosynthesis
Linked pathways: 3-methyl-2-oxobutanoate -> phosphopantothenate biosynthesis I -> L-alanine biosynthesis I -> L-leucine biosynthesis
Evidence in the reference record: experimental

Summary (from the reference record of this pathway):
All three branched-chain amino acids, leucine, isoleucine and valine, are essential amino acids, which human and animals must obtain from their diet. The biosynthesis pathways in plants are largely inferred from microbial pathways. Valine and leucine are both derived from pyruvate. Their biosynthesis shares the same initial steps. On the other hand, isoleucine is derived from threonine. However, the isoleucine biosynthesis pathway is almost parallel to valine biosynthesis, except for its first step which involves a threonine deaminase. These two pathways share four common enzymes, each enzyme has dual substrate specificity. Many steps in the branched-chain amino acid biosynthesis pathways are commercially significant targets for herbicides. They include threonine deaminase, acetolactate synthase, and ketol-acid reductoisomerase. This pathway occurs in plastids.
